Thymidylate biosynthesis in Keratinibaculum paraultunense KD-1

Genome GCF_016767175.1 (Tissierellia); 4 of 7 orthologous groups present.

- NrdD, Anaerobic ribonucleoside-triphosphate reductase (COG1328; EC 1.1.98.6): JL105_RS03040 (WP_132026552.1, 775 aa)
  a ribonucleoside 5'-triphosphate + formate + H(+) = a 2'-deoxyribonucleoside 5'-triphosphate + CO2 + H2O
- Dut, dUTP pyrophosphatase (dUTPase) (COG0756; EC 3.6.1.23): JL105_RS05170 (WP_132027324.1, 144 aa)
  dUTP + H2O = dUMP + diphosphate + H(+)
- ThyX, Thymidylate synthase, FAD-dependent (COG1351; EC 2.1.1.148): JL105_RS09615 (WP_132028469.1, 252 aa)
  dUMP + (6R)-5,10-methylene-5,6,7,8-tetrahydrofolate + NADPH + H(+) = dTMP + (6S)-5,6,7,8-tetrahydrofolate + NADP(+)
- Tmk, Thymidylate kinase (COG0125; EC 2.7.4.9): JL105_RS00600 (WP_132027928.1, 209 aa)
  dTMP + ATP = dTDP + ADP
Not found in this genome: Dcd (COG0717), Dut2 (COG4508), ThyA (COG0207)
